Organism: Galdieria sulphuraria
Source: MapMan bin assignment (Mercator4 X4, Ensembl Plants 39)

Genes assigned to this bin (1):
- Gasu_55280 (uncharacterized protein)

MapMan bin: Protein biosynthesis > cytosolic ribosome > small subunit (SSU) > SSU proteome > RACK1 associated component
Identifier: 17.1.2.1.33
Parent bin: Protein biosynthesis > cytosolic ribosome > small subunit (SSU) > SSU proteome
